GDP-L-fucose biosynthesis via de novo pathway in Gossypium trilobum

Class: Nucleotide-sugar biosynthesis. Proteins placed by automatic annotation (unreviewed entries).

Other members. Genes: Gotri_009117 (A0A7J9EM92)
